Organism: Oryza glaberrima
Source: PlantRegMap
Method: promoter motif matches that lie in conserved elements or pass the FunTFBS conservation filter

Targets with a functional binding site (FunTFBS) (9):
ORGLA07G0211000, ORGLA04G0181600, ORGLA07G0025400, EPlOGLG00000038773, EPlOGLG00000028536, ORGLA04G0158800, EPlOGLG00000024336, ORGLA03G0125600, EPlOGLG00000007953

Targets with a motif in a conserved element (72):
ORGLA08G0233600, EPlOGLG00000015899, ORGLA03G0268400, ORGLA04G0228400, EPlOGLG00000029236, ORGLA10G0071800, EPlOGLG00000032053, ORGLA06G0144200, ORGLA11G0030900, EPlOGLG00000037892, EPlOGLG00000029766, EPlOGLG00000016013, ORGLA09G0126300, ORGLA10G0115000, ORGLA01G0287300, ORGLA03G0323500, ORGLA09G0151800, ORGLA01G0119100, ORGLA01G0335300, EPlOGLG00000031034, ORGLA01G0119200, ORGLA03G0409100, ORGLA01G0037500, EPlOGLG00000016202, EPlOGLG00000018253,
ORGLA06G0113300, EPlOGLG00000007159, EPlOGLG00000012676, RYMV3, ORGLA03G0119100, ORGLA07G0258300, ORGLA06G0061400, ORGLA02G0212400, accD, ORGLA07G0143200, ORGLA05G0189300, ORGLA03G0268300, ORGLA01G0015900, EPlOGLG00000009025, ORGLA03G0182700, ORGLA02G0127400, EPlOGLG00000024710, EPlOGLG00000037953, ORGLA08G0023800, ORGLA03G0068800, EPlOGLG00000038576, ORGLA02G0292300, ORGLA03G0147200, ORGLA02G0266200, EPlOGLG00000024613,
EPlOGLG00000007781, EPlOGLG00000021134, ORGLA01G0037400, ORGLA11G0192500, EPlOGLG00000005163, EPlOGLG00000031966, ORGLA12G0135200, ORGLA02G0092100, ORGLA09G0085500, ORGLA05G0027800, ORGLA01G0016000, ORGLA05G0023800, ORGLA05G0209200, ORGLA07G0220800, ORGLA02G0026500, EPlOGLG00000015161, ORGLA11G0023800, EPlOGLG00000037943, EPlOGLG00000021254, EPlOGLG00000001170, ORGLA07G0113200, ORGLA10G0121900

Regulon: ORGLA03G0086800 targets
